Organism: Hyalella azteca. Proteins placed by automatic annotation (unreviewed entries).

Sub-pathway: pyridoxal 5'-phosphate from pyridoxal
Step 1 of 1: pyridoxal kinase (EC 2.7.1.35). Genes: LOC108669591 (A0A8B7NFR0)
  pyridoxal + ATP = pyridoxal 5'-phosphate + ADP + H(+) [RHEA:10224]
  pyridoxine + ATP = pyridoxine 5'-phosphate + ADP + H(+) [RHEA:25108]
  pyridoxamine + ATP = pyridoxamine 5'-phosphate + ADP + H(+) [RHEA:25104]

Not placed at a step:
Other members. Genes: LOC108672074 (A0A8B7NNB4)

Pathway: pyridoxal 5'-phosphate salvage (cofactor metabolism) in Hyalella azteca.
